MapMan bin: Phytohormone action > signalling peptides > CRP (cysteine-rich-peptide) category > STIG1-peptide activity > STIG1/GRI-precursor polypeptide
Species: Elaeis guineensis
Database: MapMan bin assignment (PLAZA 5.0)
Identifier: 11.10.2.2.1
Parent bin: Phytohormone action > signalling peptides > CRP (cysteine-rich-peptide) category > STIG1-peptide activity

Genes assigned to this bin (5):
- p5.00_sc00001_p0591
- p5.00_sc00001_p0592
- p5.00_sc00009_p0048
- p5.00_sc00058_p0121
- p5.00_sc00058_p0124
